MapMan bin: Phytohormone action > brassinosteroid
Species: Ceratophyllum demersum
Database: MapMan bin assignment (PLAZA 5.0)
Identifier: 11.3
Parent bin: Phytohormone action
Child terms with annotated genes: Phytohormone action > brassinosteroid > biosynthesis (9); Phytohormone action > brassinosteroid > perception and signal transduction (38); Phytohormone action > brassinosteroid > conjugation and degradation (3)

Phytohormone action > brassinosteroid > biosynthesis (9):
CDE02G1809, CDE04G0332, CDE04G1449, CDE04G3256, CDE07G0794, CDE07G1330, CDE10G0425, CDE10G0882, CDE12G0526

Phytohormone action > brassinosteroid > perception and signal transduction (38):
- CDE01G0468
- CDE02G0290
- CDE02G0300
- CDE02G1787
- CDE02G2453
- CDE02G2538
- CDE02G3121
- CDE02G3231
- CDE02G3463
- CDE02G3707
- CDE02G3914
- CDE02G4306
- CDE03G0283
- CDE04G1861
- CDE04G1902
- CDE04G2519
- CDE04G2935
- CDE05G2201
- CDE05G2976
- CDE06G0076
- CDE06G0898
- CDE06G1427
- CDE06G1443
- CDE06G2092
- CDE07G1299
- CDE07G1896
- CDE07G2067
- CDE08G0159
- CDE08G0170
- CDE08G0238
- CDE09G0021
- CDE09G0811
- CDE09G0998
- CDE09G1057
- CDE09G1407
- CDE10G0609
- CDE10G0859
- CDE11G0075

Phytohormone action > brassinosteroid > conjugation and degradation (3):
- CDE01G0697
- CDE05G2468
- CDE07G1208
